Organism: Gordonia asplenii. Proteins placed by automatic annotation (unreviewed entries).

Member: diacylglycerol O-acyltransferase (EC 2.3.1.20). Genes: HH308_01320 (A0A848KL75), HH308_01035 (A0A848KP80), HH308_02225 (A0A848KQ00), HH308_03140 (A0A848KQJ1), HH308_12995 (A0A848KVP4), HH308_16835 (A0A848KWB4), HH308_20415 (A0A848KXW1), HH308_27820 (A0A848L2G1)
  an acyl-CoA + a 1,2-diacyl-sn-glycerol = a triacyl-sn-glycerol + CoA [RHEA:10868]

Pathway: triacylglycerol biosynthesis (glycerolipid metabolism) in Gordonia asplenii.
